One carbon pool by folate - Orbus mooreae
KEGG pathway omo00670
Organism: Orbus mooreae (Prokaryotes > Bacteria > other Gammaproteobacteria > Orbus)
Derived from the reference map by orthology, which does not show that the pathway is active here.
Class: Metabolism > Metabolism of cofactors and vitamins

C1-unit interconversion, prokaryotes (module M00140, complete in this genome)
1. Tetrahydrofolate <=> 5,10-Methylenetetrahydrofolate. 5,10-Methylenetetrahydrofolate + Glycine + H2O <=> Tetrahydrofolate + L-Serine (R00945, EC 2.1.2.1). Catalysed by glycine hydroxymethyltransferase: glyA (RHO11_00120).
2. 5,10-Methylenetetrahydrofolate <=> 5,10-Methenyltetrahydrofolate. 5,10-Methylenetetrahydrofolate + NADP+ <=> 5,10-Methenyltetrahydrofolate + NADPH (R01220, EC 1.5.1.5). Catalysed by methylenetetrahydrofolate dehydrogenase (NADP+) / methenyltetrahydrofolate cyclohydrolase: folD (RHO11_04130).
3. 5,10-Methenyltetrahydrofolate <=> 10-Formyltetrahydrofolate. 5,10-Methenyltetrahydrofolate + H2O <=> 10-Formyltetrahydrofolate + H+ (R01655, EC 3.5.4.9). Catalysed by methylenetetrahydrofolate dehydrogenase (NADP+) / methenyltetrahydrofolate cyclohydrolase: folD.
4. 10-Formyltetrahydrofolate <=> Tetrahydrofolate. Tetrahydrofolate + Formate + ATP <=> ADP + Orthophosphate + 10-Formyltetrahydrofolate (R00943, EC 6.3.4.3). Catalysed by formate--tetrahydrofolate ligase: RHO11_09585.

Further reactions
  L-Methionine => S-Adenosyl-L-methionine. Orthophosphate + Diphosphate + S-Adenosyl-L-methionine <=> ATP + L-Methionine + H2O (R00177, EC 2.5.1.6). Catalysed by S-adenosylmethionine synthetase: metK (RHO11_12400).
  5,10-Methylenetetrahydrofolate <=> Dihydrofolate. dUMP + 5,10-Methylenetetrahydrofolate <=> Dihydrofolate + dTMP (R02101, EC 2.1.1.45). Catalysed by thymidylate synthase: thyA (RHO11_06865).
  Dihydrofolate <=> Tetrahydrofolate. Tetrahydrofolate + NAD+ <=> Dihydrofolate + NADH + H+ (R00936, EC 1.5.1.3). Catalysed by dihydrofolate reductase: folA (RHO11_08495).
  Dihydrofolate <=> Tetrahydrofolate. Tetrahydrofolate + NADP+ <=> Dihydrofolate + NADPH + H+ (R00939, EC 1.5.1.3). Catalysed by dihydrofolate reductase: folA.
  5,10-Methylenetetrahydrofolate => 5-Methyltetrahydrofolate. 5-Methyltetrahydrofolate + NAD+ <=> 5,10-Methylenetetrahydrofolate + NADH + H+ (R07168, EC 1.5.1.54). Catalysed by methylenetetrahydrofolate reductase (NADH): metF (RHO11_09120).
  Folinic acid => 5,10-Methenyltetrahydrofolate. ATP + Folinic acid + H+ <=> ADP + Orthophosphate + 5,10-Methenyltetrahydrofolate (R02301, EC 6.3.3.2). Catalysed by 5-formyltetrahydrofolate cyclo-ligase: RHO11_06105.
  5,10-Methenyltetrahydrofolate => Tetrahydrofolate. 5'-Phosphoribosylglycinamide + 5,10-Methenyltetrahydrofolate + H2O <=> 5'-Phosphoribosyl-N-formylglycinamide + Tetrahydrofolate (R04326, EC 2.1.2.2). Catalysed by phosphoribosylglycinamide formyltransferase 1: purN (RHO11_06615).
  10-Formyltetrahydrofolate <=> Tetrahydrofolate. 10-Formyltetrahydrofolate + 5'-Phosphoribosylglycinamide <=> Tetrahydrofolate + 5'-Phosphoribosyl-N-formylglycinamide (R04325, EC 2.1.2.2). Catalysed by phosphoribosylglycinamide formyltransferase 1: purN.
  10-Formyltetrahydrofolate <=> Tetrahydrofolate. 10-Formyltetrahydrofolate + 1-(5'-Phosphoribosyl)-5-amino-4-imidazolecarboxamide <=> Tetrahydrofolate + 1-(5'-Phosphoribosyl)-5-formamido-4-imidazolecarboxamide (R04560, EC 2.1.2.3). Catalysed by phosphoribosylaminoimidazolecarboxamide formyltransferase / IMP cyclohydrolase: purH (RHO11_08080).
  L-Homocysteine => L-Methionine. S-Methyl-L-methionine + L-Homocysteine <=> 2 L-Methionine (R11063, EC 2.1.1.10). Catalysed by homocysteine S-methyltransferase: mmuM (RHO11_03860).
  Folate => Tetrahydrofolate. Tetrahydrofolate + 2 NAD+ <=> Folate + 2 NADH + 2 H+ (R00937, EC 1.5.1.3). Catalysed by dihydrofolate reductase: folA.
  Folate => Tetrahydrofolate. Tetrahydrofolate + 2 NADP+ <=> Folate + 2 NADPH + 2 H+ (R00940, EC 1.5.1.3). Catalysed by dihydrofolate reductase: folA.
  Folate <=> Dihydrofolate. Dihydrofolate + NAD+ <=> Folate + NADH + H+ (R02235, EC 1.5.1.3). Catalysed by dihydrofolate reductase: folA.
  Folate <=> Dihydrofolate. Dihydrofolate + NADP+ <=> Folate + NADPH + H+ (R02236, EC 1.5.1.3). Catalysed by dihydrofolate reductase: folA.

Other genes on the map
  lpdA (RHO11_00530): (GenBank) dihydrolipoyl dehydrogenase [K00382; EC 1.8.1.4]

Modules complete in this genome
  Tetrahydrofolate biosynthesis, GTP => THF (M00126)
  C1-unit interconversion, prokaryotes (M00140)
